Propanoate metabolism in Psychrobacter glaciei
Subsystem of Psychrobacter_glaciei_S31_bc26__testmultiplegenomes_RAST_fbamodel_SEED_model (TheMEMOLab/SalmonMicrobialGenomeAtlas_SMGA), a genome-scale metabolic model of Psychrobacter glaciei. It holds 9 reactions and 11 genes.
The model file names no subsystems; reactions are grouped by the subsystem or pathway that their identifiers have in BiGG, VMH, KEGG or MetaCyc, so a group may be only a fragment of its pathway.

1. 2S 3R 3 hydroxybutane 1 2 3 tricarboxylate pyruvate lyase succinate forming (rxn00289_c0), EC 4.1.3.30
   Methylisocitrate <=> Pyruvate + Succinate  (cytosol_0)
   Genes: Psychrobacter_glaciei_S31_bc26__testmultiplegenomes.RAST.CDS.1295

2. Propionyladenylate CoA propionyltransferase (rxn00675_c0), EC 6.2.1.1, 6.2.1.17
   CoA + Propionyladenylate => AMP + H+ + Propionyl-CoA  (cytosol_0)
   Genes: Psychrobacter_glaciei_S31_bc26__testmultiplegenomes.RAST.CDS.2460

3. propanoyl CoA phosphate propanoyltransferase (rxn00670_c0), EC 2.3.1.-, 2.3.1.222, 2.3.1.8
   Phosphate + Propionyl-CoA <=> CoA + Propionyl phosphate  (cytosol_0)
   Genes: Psychrobacter_glaciei_S31_bc26__testmultiplegenomes.RAST.CDS.2442

4. propanoyl CoA oxaloacetate C propanoyltransferase thioester hydrolysing 1 carboxyethyl forming (rxn00679_c0), EC 2.3.3.5, 4.1.3.31
   H2O + Oxaloacetate + Propionyl-CoA => CoA + H+ + 2-Methylcitrate  (cytosol_0)
   Genes: Psychrobacter_glaciei_S31_bc26__testmultiplegenomes.RAST.CDS.1297

5. 2-Hydroxybutane-1,2,3-tricarboxylate hydro-lyase (rxn03060_c0), EC 4.2.1.79
   2-Methylcitrate <=> H2O + cis-2-Methylaconitate  (cytosol_0)
   Genes: Psychrobacter_glaciei_S31_bc26__testmultiplegenomes.RAST.CDS.1306

6. (2S,3R)-3-Hydroxybutane-1,2,3-tricarboxylate hydro-lyase (rxn03061_c0), EC 4.2.1.99
   Methylisocitrate <=> H2O + cis-2-Methylaconitate  (cytosol_0)
   Genes: Psychrobacter_glaciei_S31_bc26__testmultiplegenomes.RAST.CDS.1710

7. Propanoate:CoA ligase (ADP-forming) (rxn00669_c0), EC 6.2.1.13
   ATP + CoA + Propionate => ADP + Phosphate + Propionyl-CoA  (cytosol_0)
   Genes: Psychrobacter_glaciei_S31_bc26__testmultiplegenomes.RAST.CDS.1583

8. aldose reductase (methylglyoxal) (rxn01832_c0), EC 1.1.1.-
   NADPH + H+ + 2-Oxopropanal <=> NADP + Acetol  (cytosol_0)
   Genes: Psychrobacter_glaciei_S31_bc26__testmultiplegenomes.RAST.CDS.1598

9. Propane-1,3-diol:NAD+ 1-oxidoreductase (rxn01710_c0), EC 1.1.1.1, 1.1.1.202
   NADH + H+ + Propanal <=> NAD + Optal  (cytosol_0)
   Genes: Psychrobacter_glaciei_S31_bc26__testmultiplegenomes.RAST.CDS.8 or Psychrobacter_glaciei_S31_bc26__testmultiplegenomes.RAST.CDS.2831 or Psychrobacter_glaciei_S31_bc26__testmultiplegenomes.RAST.CDS.1175